One subsystem of EMBL GEMs Millisia brevis NBRC 105863, a genome-scale metabolic model of Millisia brevis NBRC 105863: 5 reactions and 3 genes.
The model file names no subsystems; reactions are grouped by the subsystem or pathway that their identifiers have in BiGG, VMH, KEGG or MetaCyc, so a group may be only a fragment of its pathway.

1. Arginase, EC 3.5.3.1
   L-Arginine + H2O => Urea + L Ornithine  (cytosol)

2. Ornithine transaminase, EC 2.6.1.13
   2-Oxoglutarate + L Ornithine => L-Glutamate + L-Glutamate 5-semialdehyde  (cytosol)
   Genes: WP_084352374.1

3. Imidazolonepropionase, EC 3.5.2, 3.5.2.7
   H2O + 4-Imidazolone-5-propanoate => N-Formimidoyl-L-glutamate  (cytosol)
   Genes: WP_066910082.1

4. 5 deoxyribos 5 ylhomocysteinase, EC 4.4.1.21
   H2O + S-Ribosyl-L-homocysteine => L-Homocysteine + D-Ribose  (cytosol)

5. Tryptophanase  L cysteine, EC 4.4.1.1, 4.4.1.28, 4.4.1.8
   L-Cysteine + H2O => H+ + Hydrogen sulfide + Ammonium + Pyruvate  (cytosol)
   Genes: WP_066912252.1

Genes: WP_066910082.1, WP_084352374.1, WP_066912252.1

Subsystem: Amino acids and related molecules